# Benzoate degradation - Viridibacillus arvi
KEGG pathway vij00362
Organism: Viridibacillus arvi (Prokaryotes > Bacteria > Bacilli > Viridibacillus)
Projected from a reference pathway through KEGG orthologs, so not all of it need apply to this organism.
Class: Metabolism > Xenobiotics biodegradation and metabolism

## Reactions
Catechol => 2-Hydroxymuconate semialdehyde. Catechol + Oxygen <=> 2-Hydroxymuconate semialdehyde (R00816, EC 1.13.11.2). Catalysed by catechol 2,3-dioxygenase: JNUCC6_13005, JNUCC6_19665.
2-Hydroxymuconate <=> gamma-Oxalocrotonate (R03966, EC 5.3.2.6). Catalysed by 4-oxalocrotonate tautomerase: JNUCC6_17355.
3-Oxoadipyl-CoA => Succinyl-CoA + Acetyl-CoA. Succinyl-CoA + Acetyl-CoA <=> CoA + 3-Oxoadipyl-CoA (R00829, EC 2.3.1.16). Catalysed by acetyl-CoA acyltransferase: JNUCC6_10015, JNUCC6_10775.
3-Hydroxypimeloyl-CoA => 3-Oxopimeloyl-CoA. 3-Hydroxypimeloyl-CoA + NAD+ <=> 3-Oxopimeloyl-CoA + NADH + H+ (R05305, EC 1.1.1.35). Catalysed by 3-hydroxyacyl-CoA dehydrogenase: JNUCC6_10780.
3-Oxopimeloyl-CoA => Glutaryl-CoA. 3-Oxopimeloyl-CoA + CoA <=> Glutaryl-CoA + Acetyl-CoA (R05586, EC 2.3.1.16). Catalysed by acetyl-CoA acyltransferase: JNUCC6_10015, JNUCC6_10775.
Crotonoyl-CoA => (S)-3-Hydroxybutanoyl-CoA. (S)-3-Hydroxybutanoyl-CoA <=> Crotonoyl-CoA + H2O (R03026, EC 4.2.1.17). Catalysed by enoyl-CoA hydratase: JNUCC6_09420.
(S)-3-Hydroxybutanoyl-CoA => Acetoacetyl-CoA. (S)-3-Hydroxybutanoyl-CoA + NADP+ <=> Acetoacetyl-CoA + NADPH + H+ (R01976, EC 1.1.1.157). Catalysed by 3-hydroxybutyryl-CoA dehydrogenase: JNUCC6_17455.
Acetoacetyl-CoA => Acetyl-CoA. 2 Acetyl-CoA <=> CoA + Acetoacetyl-CoA (R00238, EC 2.3.1.16, 2.3.1.9). Catalysed by acetyl-CoA C-acetyltransferase: JNUCC6_04425, JNUCC6_17450, JNUCC6_20755; acetyl-CoA acyltransferase: JNUCC6_10015, JNUCC6_10775.
Glutaryl-CoA => Glutaconyl-1-CoA. Glutaryl-CoA + Acceptor <=> Glutaconyl-1-CoA + Reduced acceptor (R05579, EC 1.3.99.32). Catalysed by glutaryl-CoA dehydrogenase (non-decarboxylating): JNUCC6_16920.
3-Sulfocatechol => 2-Hydroxymuconate. 3-Sulfocatechol + Oxygen + H2O <=> 2-Hydroxymuconate + Sulfite (R07795, EC 1.13.11.2). Catalysed by catechol 2,3-dioxygenase: JNUCC6_13005, JNUCC6_19665.

## Compounds on the reference map, across all species
Pyruvate; Acetyl-CoA; Oxaloacetate; Acetaldehyde; Catechol; Succinyl-CoA; Phenol; 4-Hydroxybenzoate; Benzoate; 2,3-Dihydroxybenzoate; 3,4-Dihydroxybenzoate; Acetoacetyl-CoA; Benzoyl-CoA; Glutaryl-CoA; Hydroquinone; 3-Hydroxybenzoate; 2-Hydroxy-2,4-pentadienoate; 2,5-Dihydroxybenzoate; 2-Hydroxymuconate semialdehyde; 3-Oxoadipate; Crotonoyl-CoA; Pimeloyl-CoA; (S)-3-Hydroxybutanoyl-CoA; 3-Carboxy-cis,cis-muconate; 2-Carboxy-2,5-dihydro-5-oxofuran-2-acetate; Benzene; Resorcinol; 2-Maleylacetate; 3-Oxoadipyl-CoA; Glutaconyl-1-CoA; cis,cis-Muconate; 2-Hydroxymuconate; 4-Methoxybenzoate; Benzene-1,2,4-triol; 4-Hydroxybenzoyl-CoA; gamma-Oxalocrotonate; 2-Oxo-2,3-dihydrofuran-5-acetate; 4-Hydroxy-2-oxopentanoate; 2-Pyrone-4,6-dicarboxylate; 3-Hydroxy-cis,cis-muconate; 4-Oxocyclohexanecarboxylate; cis-1,2-Dihydrobenzene-1,2-diol; 4-Carboxy-4-hydroxy-2-oxoadipate; (1E,3E)-4-Hydroxybuta-1,3-diene-1,2,4-tricarboxylate; trans-4-Hydroxycyclohexanecarboxylate; (1E)-4-Oxobut-1-ene-1,2,4-tricarboxylate; 3-Carboxy-2-hydroxymuconate semialdehyde; 4-Carboxy-2-hydroxymuconate semialdehyde; 3-Carboxy-2,5-dihydro-5-oxofuran-2-acetate; 2-Hydroxy-2-hydropyrone-4,6-dicarboxylate; Parapyruvate; 4-Methylene-2-oxoglutarate; (1R,6S)-1,6-Dihydroxycyclohexa-2,4-diene-1-carboxylate; Cyclohexa-1,5-diene-1-carbonyl-CoA; 2-Aminobenzenesulfonate; 3-Sulfocatechol; 3-Hydroxypimeloyl-CoA; 3-Oxopimeloyl-CoA; 6-Carboxyhex-2-enoyl-CoA; 6-Hydroxycyclohex-1-ene-1-carbonyl-CoA; Cyclohexa-2,5-diene-1-carbonyl-CoA; Cyclohexa-1,4-diene-1-carbonyl-CoA; Cyclohex-1-ene-1-carbonyl-CoA; 2-Hydroxycyclohexane-1-carbonyl-CoA; 2-Oxocyclohexane-1-carbonyl-CoA; 6-Oxocyclohex-1-ene-1-carbonyl-CoA; Cyclohexane-1-carboxylate; Cyclohexane-1-carbonyl-CoA; 5-Carboxy-2-pentenoyl-CoA; (S)-5-Oxo-2,5-dihydrofuran-2-acetate; 3,4-Didehydroadipyl-CoA; 3,4-Didehydroadipyl-CoA semialdehyde; 2,3-Epoxy-2,3-dihydrobenzoyl-CoA; 2,6-Dihydroxybenzoate; cis-4-Hydroxycyclohexane-1-carboxylate; 4-Oxocyclohex-2-ene-1-carboxylate; 4-Oxocyclohex-2,5-dienecarboxylate

## Related pathways
Glycolysis / Gluconeogenesis; Citrate cycle (TCA cycle); Tyrosine metabolism; Phenylalanine metabolism; Chlorocyclohexane and chlorobenzene degradation; Folate biosynthesis
